Glycolysis / Gluconeogenesis - Paraburkholderia caribensis
KEGG pathway bcai00010
Organism: Paraburkholderia caribensis (Prokaryotes > Bacteria > Betaproteobacteria > Paraburkholderia)
Derived from the reference map by orthology, which does not show that the pathway is active here.
Class: Metabolism > Carbohydrate metabolism

Glycolysis is the process of converting glucose into pyruvate and generating small amounts of ATP (energy) and NADH (reducing power). It is a central pathway that produces important precursor metabolites: six-carbon compounds of glucose-6P and fructose-6P and three-carbon compounds of glycerone-P, glyceraldehyde-3P, glycerate-3P, phosphoenolpyruvate, and pyruvate. Acetyl-CoA, another important precursor metabolite, is produced by oxidative decarboxylation of pyruvate. When the enzyme genes of this pathway are examined in completely sequenced genomes, the reaction steps of three-carbon compounds from glycerone-P to pyruvate form a conserved core module, which is found in almost all organisms and which sometimes contains operon structures in bacterial genomes. Gluconeogenesis is a synthesis pathway of glucose from noncarbohydrate precursors. It is essentially a reversal of glycolysis with minor variations of alternative paths.

## Gluconeogenesis, oxaloacetate => fructose-6P (module M00003, complete in this genome)
1. Oxaloacetate => Phosphoenolpyruvate. GTP + Oxaloacetate <=> GDP + Phosphoenolpyruvate + CO2 (R00431, EC 4.1.1.32). Catalysed by phosphoenolpyruvate carboxykinase (GTP): K788_0003515. Alternatively: ITP + Oxaloacetate <=> IDP + Phosphoenolpyruvate + CO2 (R00726, EC 4.1.1.32). Catalysed by phosphoenolpyruvate carboxykinase (GTP): K788_0003515.
2. Phosphoenolpyruvate <=> 2-Phospho-D-glycerate. 2-Phospho-D-glycerate <=> Phosphoenolpyruvate + H2O (R00658, EC 4.2.1.11). Catalysed by enolase 1/2/3: K788_0007502.
3. 2-Phospho-D-glycerate <=> 3-Phospho-D-glycerate (R01518, EC 5.4.2.11). Catalysed by 2,3-bisphosphoglycerate-dependent phosphoglycerate mutase: K788_0004077; 2,3-bisphosphoglycerate-dependent phosphoglycerate mutase: K788_0004794.
4. 3-Phospho-D-glycerate <=> 3-Phospho-D-glyceroyl phosphate. ATP + 3-Phospho-D-glycerate <=> ADP + 3-Phospho-D-glyceroyl phosphate (R01512, EC 2.7.2.3). Catalysed by phosphoglycerate kinase: K788_0006732.
5. 3-Phospho-D-glyceroyl phosphate <=> D-Glyceraldehyde 3-phosphate. D-Glyceraldehyde 3-phosphate + Orthophosphate + NAD+ <=> 3-Phospho-D-glyceroyl phosphate + NADH + H+ (R01061, EC 1.2.1.12). Catalysed by glyceraldehyde 3-phosphate dehydrogenase (phosphorylating): K788_0006895.
6. D-Glyceraldehyde 3-phosphate <=> Glycerone phosphate (R01015, EC 5.3.1.1). Catalysed by triosephosphate isomerase (TIM): K788_0008178.
7. Glycerone phosphate + D-Glyceraldehyde 3-phosphate <=> D-Fructose 1,6-bisphosphate. D-Fructose 1,6-bisphosphate <=> Glycerone phosphate + D-Glyceraldehyde 3-phosphate (R01068, EC 4.1.2.13). Catalysed by fructose-bisphosphate aldolase, class I: K788_0004630; fructose-bisphosphate aldolase, class II: K788_0006730.
8. D-Fructose 1,6-bisphosphate => D-Fructose 6-phosphate. D-Fructose 1,6-bisphosphate + H2O <=> D-Fructose 6-phosphate + Orthophosphate (R00762, EC 3.1.3.11). Catalysed by fructose-1,6-bisphosphatase I / sedoheptulose-1,7-bisphosphatase: K788_0007388, K788_0001551; fructose-1,6-bisphosphatase I: K788_0003316.

## Pyruvate oxidation, pyruvate => acetyl-CoA (module M00307, complete in this genome)
1. Pyruvate + Thiamin diphosphate => 2-(alpha-Hydroxyethyl)thiamine diphosphate. Pyruvate + Thiamin diphosphate <=> 2-(alpha-Hydroxyethyl)thiamine diphosphate + CO2 (R00014, EC 1.2.4.1). Catalysed by pyruvate dehydrogenase E1 component: K788_0002256, K788_0007468.
2. 2-(alpha-Hydroxyethyl)thiamine diphosphate + Enzyme N6-(lipoyl)lysine <=> [Dihydrolipoyllysine-residue acetyltransferase] S-acetyldihydrolipoyllysine + Thiamin diphosphate (R03270, EC 1.2.4.1). Catalysed by pyruvate dehydrogenase E1 component: K788_0002256, K788_0007468.
3. [Dihydrolipoyllysine-residue acetyltransferase] S-acetyldihydrolipoyllysine <=> Acetyl-CoA + Enzyme N6-(dihydrolipoyl)lysine. Acetyl-CoA + Enzyme N6-(dihydrolipoyl)lysine <=> CoA + [Dihydrolipoyllysine-residue acetyltransferase] S-acetyldihydrolipoyllysine (R02569, EC 2.3.1.12). Catalysed by pyruvate dehydrogenase E2 component (dihydrolipoyllysine-residue acetyltransferase): K788_0000006, K788_0007469.
- Alternative to steps 1-3: Pyruvate => Acetyl-CoA. Pyruvate + CoA + NAD+ <=> Acetyl-CoA + CO2 + NADH + H+ (R00209, EC 1.2.1.104). Catalysed by pyruvate dehydrogenase E1 component: K788_0002256, K788_0007468; dihydrolipoyl dehydrogenase: K788_0002417, K788_0007470, K788_0002812; pyruvate dehydrogenase E2 component (dihydrolipoyllysine-residue acetyltransferase): K788_0000006, K788_0007469.
4. Enzyme N6-(dihydrolipoyl)lysine <=> Enzyme N6-(lipoyl)lysine. Enzyme N6-(dihydrolipoyl)lysine + NAD+ <=> Enzyme N6-(lipoyl)lysine + NADH + H+ (R07618, EC 1.8.1.4). Catalysed by dihydrolipoyl dehydrogenase: K788_0002417, K788_0007470, K788_0002812.

## Glycolysis (Embden-Meyerhof pathway), glucose => pyruvate (module M00001, partly present)
1. alpha-D-Glucose => alpha-D-Glucose 6-phosphate. ATP + alpha-D-Glucose <=> ADP + alpha-D-Glucose 6-phosphate (R01786, EC 2.7.1.2). Catalysed by glucokinase: K788_0008483. Alternatively: Polyphosphate + alpha-D-Glucose <=> Polyphosphate + alpha-D-Glucose 6-phosphate (R02189, EC 2.7.1.63). Catalysed by polyphosphate glucokinase: K788_0008420.
2. alpha-D-Glucose 6-phosphate <=> D-Fructose 6-phosphate (R13199, EC 5.3.1.9). Catalysed by glucose-6-phosphate isomerase: K788_0004437.
3. D-Fructose 6-phosphate => D-Fructose 1,6-bisphosphate. Reaction R00756 or R05805. No gene is listed for this step.
4. D-Fructose 1,6-bisphosphate <=> Glycerone phosphate + D-Glyceraldehyde 3-phosphate. Reaction R01068 (K788_0004630, K788_0006730), as in step 7 of module M00003.
5. Glycerone phosphate <=> D-Glyceraldehyde 3-phosphate. Reaction R01015 (K788_0008178), as in step 6 of module M00003.
6. D-Glyceraldehyde 3-phosphate <=> 3-Phospho-D-glyceroyl phosphate. Reaction R01061 (K788_0006895), as in step 5 of module M00003.
7. 3-Phospho-D-glyceroyl phosphate <=> 3-Phospho-D-glycerate. Reaction R01512 (K788_0006732), as in step 4 of module M00003.
8. 3-Phospho-D-glycerate <=> 2-Phospho-D-glycerate. Reaction R01518 (K788_0004077, K788_0004794), as in step 3 of module M00003.
9. 2-Phospho-D-glycerate <=> Phosphoenolpyruvate. Reaction R00658 (K788_0007502), as in step 2 of module M00003.
10. Phosphoenolpyruvate => Pyruvate. ATP + Pyruvate <=> ADP + Phosphoenolpyruvate (R00200, EC 2.7.1.40). Catalysed by pyruvate kinase: K788_0006731.

## Further reactions
- alpha-D-Glucose <=> beta-D-Glucose (R01602, EC 5.1.3.3). Catalysed by aldose 1-epimerase: K788_0007791, K788_0006882, K788_0008041.
- beta-D-Glucose => beta-D-Glucose 6-phosphate. ATP + beta-D-Glucose <=> ADP + beta-D-Glucose 6-phosphate (R01600, EC 2.7.1.2). Catalysed by glucokinase: K788_0008483.
- beta-D-Glucose => beta-D-Glucose 6-phosphate. Polyphosphate + beta-D-Glucose <=> Polyphosphate + beta-D-Glucose 6-phosphate (R02187, EC 2.7.1.63). Catalysed by polyphosphate glucokinase: K788_0008420.
- alpha-D-Glucose 6-phosphate <=> beta-D-Glucose 6-phosphate (R02739, EC 5.3.1.9). Catalysed by glucose-6-phosphate isomerase: K788_0004437.
- alpha-D-Glucose 6-phosphate <=> beta-D-Fructose 6-phosphate (R02740, EC 5.3.1.9). Catalysed by glucose-6-phosphate isomerase: K788_0004437.
- Pyruvate <=> Phosphoenolpyruvate. ATP + Pyruvate + H2O <=> AMP + Phosphoenolpyruvate + Orthophosphate (R00199, EC 2.7.9.2). Catalysed by pyruvate, water dikinase: K788_0003795.
- Acetyl-CoA => Acetate. ATP + Acetate + CoA <=> ADP + Acetyl-CoA + Orthophosphate (R00229, EC 6.2.1.13). Catalysed by acetate---CoA ligase (ADP-forming): K788_0001689.
- Acetate => Acetyl-CoA. ATP + Acetate + CoA <=> AMP + Diphosphate + Acetyl-CoA (R00235, EC 6.2.1.1). Catalysed by acetyl-CoA synthetase: K788_0002254, K788_0002231, K788_0008225.
- Acetaldehyde <=> Acetate. Acetaldehyde + NAD+ + H2O <=> Acetate + NADH + H+ (R00710, EC 1.2.1.3). Catalysed by aldehyde dehydrogenase (NAD+): K788_0002284, K788_0007870, K788_0006283, K788_0004674, K788_0001687, K788_0005153, K788_0001146, K788_0001842, K788_0005927, K788_0006540, K788_0008258, K788_0005291, K788_0005310, K788_0003847.
- Acetaldehyde <=> Acetate. Acetaldehyde + NADP+ + H2O <=> Acetate + NADPH + H+ (R00711, EC 1.2.1.-). Catalysed by aldehyde dehydrogenase: K788_0003532.
- Ethanol <=> Acetaldehyde. Ethanol + NADP+ <=> Acetaldehyde + NADPH + H+ (R00746, EC 1.1.1.2). Catalysed by alcohol dehydrogenase (NADP+): K788_0002987; alcohol dehydrogenase (NADP+): K788_0003169, K788_0001856.
- Ethanol <=> Acetaldehyde. Ethanol + NAD+ <=> Acetaldehyde + NADH + H+ (R00754, EC 1.1.1.1). Catalysed by S-(hydroxymethyl)glutathione dehydrogenase / alcohol dehydrogenase: K788_0006704; alcohol dehydrogenase, propanol-preferring: K788_0004526, K788_0001120.
- D-Glucose 1-phosphate => alpha-D-Glucose. D-Glucose 1-phosphate + H2O <=> alpha-D-Glucose + Orthophosphate (R00947, EC 3.1.3.10). Catalysed by glucose-1-phosphatase: K788_0007884.
- D-Glucose 1-phosphate <=> alpha-D-Glucose 6-phosphate (R00959, EC 5.4.2.2). Catalysed by phosphomannomutase / phosphoglucomutase: K788_0007857.
- D-Glucose => alpha-D-Glucose 6-phosphate. Protein N(pi)-phospho-L-histidine + D-Glucose <=> Protein histidine + alpha-D-Glucose 6-phosphate (R02738, EC 2.7.1.199). Catalysed by glucose PTS system EIICB or EIICBA component: K788_0008538.
- Ethanol <=> Acetaldehyde. Ethanol + 2 Ferricytochrome c <=> 2 Ferrocytochrome c + Acetaldehyde + 2 H+ (R05198, EC 1.1.2.8). Catalysed by alcohol dehydrogenase (cytochrome c): K788_0006125.
- Ethanol => Acetaldehyde. Ethanol + Ubiquinone <=> Acetaldehyde + Ubiquinol (R09479, EC 1.1.5.5). Catalysed by alcohol dehydrogenase (quinone), cytochrome c subunit: K788_0004716, K788_0000450, K788_0002770.

## Modules complete in this genome
- Glycolysis, core module involving three-carbon compounds (M00002)
- Gluconeogenesis, oxaloacetate => fructose-6P (M00003)
- Pyruvate oxidation, pyruvate => acetyl-CoA (M00307)
